Acarbose and validamycin biosynthesis - Achromobacter aegrifaciens
KEGG pathway aaeg00525
Organism: Achromobacter aegrifaciens (Prokaryotes > Bacteria > Betaproteobacteria > Achromobacter)
Derived from the reference map by orthology, which does not show that the pathway is active here.
Class: Metabolism > Biosynthesis of other secondary metabolites

## Reactions
  D-Glucose 1-phosphate => dTDP-glucose. dTTP + D-Glucose 1-phosphate <=> Diphosphate + dTDP-glucose (R02328, EC 2.7.7.24). Catalysed by glucose-1-phosphate thymidylyltransferase: rfbA (RA224_31150).
  dTDP-glucose => dTDP-4-oxo-6-deoxy-D-glucose. dTDP-glucose <=> dTDP-4-oxo-6-deoxy-D-glucose + H2O (R06513, EC 4.2.1.46). Catalysed by dTDP-glucose 4,6-dehydratase: rfbB (RA224_31135).
